IMP biosynthesis via de novo pathway in candidate division MSBL1 archaeon SCGC-AAA259B11

Class: Purine metabolism. Proteins placed by automatic annotation (unreviewed entries).

Other members. Genes: AKJ61_01595 (A0A133U782)
